Organism: Rhipidura dahli. Proteins placed by automatic annotation (unreviewed entries).

Member: phosphatidylinositol-4,5-bisphosphate 3-kinase (EC 2.7.1.153); non-specific serine/threonine protein kinase (EC 2.7.11.1); phosphatidylinositol 3-kinase (EC 2.7.1.137); phosphatidylinositol-4-phosphate 3-kinase (EC 2.7.1.154). Genes: Pik3cg (RHIDAH_R07993, A0A7K9WTB0)
  a 1,2-diacyl-sn-glycero-3-phospho-(1D-myo-inositol-4,5-bisphosphate) + ATP = a 1,2-diacyl-sn-glycero-3-phospho-(1D-myo-inositol-3,4,5-trisphosphate) + ADP + H(+) [RHEA:21292]
  L-seryl-[protein] + ATP = O-phospho-L-seryl-[protein] + ADP + H(+) [RHEA:17989]
  a 1,2-diacyl-sn-glycero-3-phospho-(1D-myo-inositol) + ATP = a 1,2-diacyl-sn-glycero-3-phospho-(1D-myo-inositol-3-phosphate) + ADP + H(+) [RHEA:12709]
  a 1,2-diacyl-sn-glycero-3-phospho-(1D-myo-inositol 4-phosphate) + ATP = a 1,2-diacyl-sn-glycero-3-phospho-(1D-myo-inositol-3,4-bisphosphate) + ADP + H(+) [RHEA:18373]
Member: phosphatidylinositol-4,5-bisphosphate 3-kinase (EC 2.7.1.153); phosphatidylinositol 3-kinase (EC 2.7.1.137). Genes: Pik3cd (RHIDAH_R03227, A0A7K9WL01)
  a 1,2-diacyl-sn-glycero-3-phospho-(1D-myo-inositol-4,5-bisphosphate) + ATP = a 1,2-diacyl-sn-glycero-3-phospho-(1D-myo-inositol-3,4,5-trisphosphate) + ADP + H(+) [RHEA:21292]
  1-octadecanoyl-2-(5Z,8Z,11Z,14Z)-eicosatetraenoyl-sn-glycero-3-phospho-1D-myo-inositol 4,5-bisphosphate + ATP = 1-octadecanoyl-2-(5Z,8Z,11Z,14Z-eicosatetraenoyl)-sn-glycero-3-phospho-(1D-myo-inositol 3,4,5-triphosphate) + ADP + H(+) [RHEA:43396]
  a 1,2-diacyl-sn-glycero-3-phospho-(1D-myo-inositol) + ATP = a 1,2-diacyl-sn-glycero-3-phospho-(1D-myo-inositol-3-phosphate) + ADP + H(+) [RHEA:12709]

Pathway: phosphatidylinositol phosphate biosynthesis (phospholipid metabolism) in Rhipidura dahli.
